Organism: Musa acuminata
Source: MapMan bin assignment (PLAZA 5.0)

Genes assigned to this bin (2):
- Ma01_g01280
- Ma09_g19770

MapMan bin: RNA processing > pre-mRNA splicing > U2-type-intron-specific major spliceosome > U1 small nuclear ribonucleoprotein particle (snRNP) > accessory protein activities > pre-mRNA-processing protein (PRP40A/B)
Identifier: 16.2.1.1.5.4
Parent bin: RNA processing > pre-mRNA splicing > U2-type-intron-specific major spliceosome > U1 small nuclear ribonucleoprotein particle (snRNP) > accessory protein activities
